L-histidine degradation into L-glutamate in Photobacterium aphoticum

Class: Amino-acid degradation. Proteins placed by automatic annotation (unreviewed entries).

Sub-pathway: N-formimidoyl-L-glutamate from L-histidine
Step 1 of 3: histidine ammonia-lyase (EC 4.3.1.3). Genes: hutH (ABT58_21850, A0A0J1GGI5)
  L-histidine = trans-urocanate + NH4(+) [RHEA:21232]
Step 2 of 3: urocanate hydratase (EC 4.2.1.49). Genes: hutU (ABT58_21845, A0A0J1GFY4)
  4-imidazolone-5-propanoate = trans-urocanate + H2O [RHEA:13101]

Sub-pathway: L-glutamate from N-formimidoyl-L-glutamate (hydrolase route)
Step 1 of 1: formimidoylglutamase (EC 3.5.3.8). Genes: hutG (ABT58_21840, A0A0J1JAS3)
  N-formimidoyl-L-glutamate + H2O = formamide + L-glutamate [RHEA:22492]
